Target: A6IT14
Organism: Rattus norvegicus (translated from human by orthology)
Identifier: A6IT14

Regulation collected from pathway and interaction resources:
- Signalling regulators without a cited paper, each activates A6IT14: Pim1 [Wang]